Pyridoxine 5'-phosphate biosynthesis in Iodobacter ciconiae

Class: Cofactor biosynthesis. Proteins placed by automatic annotation (unreviewed entries).

Sub-pathway: pyridoxine 5'-phosphate from D-erythrose 4-phosphate
Step 3 of 5: phosphoserine transaminase (EC 2.6.1.52). Genes: serC (EJO50_05570, A0A3S8ZRF3)
  O-phospho-L-serine + 2-oxoglutarate = 3-phosphooxypyruvate + L-glutamate [RHEA:14329]
  4-(phosphooxy)-L-threonine + 2-oxoglutarate = (R)-3-hydroxy-2-oxo-4-phosphooxybutanoate + L-glutamate [RHEA:16573]
Step 4 of 5: 4-hydroxythreonine-4-phosphate dehydrogenase (EC 1.1.1.262). Genes: pdxA (EJO50_14285, A0A3S8ZVP5)
  4-(phosphooxy)-L-threonine + NAD(+) = 3-amino-2-oxopropyl phosphate + CO2 + NADH [RHEA:32275]
Step 5 of 5: pyridoxine 5'-phosphate synthase (EC 2.6.99.2). Genes: pdxJ (EJO50_06765, A0A3S8ZRV7)
  3-amino-2-oxopropyl phosphate + 1-deoxy-D-xylulose 5-phosphate = pyridoxine 5'-phosphate + phosphate + 2 H2O + H(+) [RHEA:15265]
